A KEGG organism pathway
Organism: Cupriavidus campinensis (Prokaryotes > Bacteria > Betaproteobacteria > Cupriavidus)
Derived from the reference map by orthology, which does not show that the pathway is active here.

[Reactions]
* 3-Hydroxy-3-(4-methylpent-3-en-1-yl)glutaryl-CoA => 7-Methyl-3-oxo-6-octenoyl-CoA. 3-Hydroxy-3-(4-methylpent-3-en-1-yl)glutaryl-CoA <=> 7-Methyl-3-oxo-6-octenoyl-CoA + Acetate (R08090, EC 4.1.3.4). Catalysed by hydroxymethylglutaryl-CoA lyase: M5D45_00710, M5D45_10130, M5D45_26165.
* 7-Methyl-3-oxo-6-octenoyl-CoA => 5-Methylhex-4-enoyl-CoA. 7-Methyl-3-oxo-6-octenoyl-CoA + CoA <=> 5-Methylhex-4-enoyl-CoA + Acetyl-CoA (R08091, EC 2.3.1.16). Catalysed by acetyl-CoA acyltransferase: M5D45_02105, M5D45_07185, M5D45_21970.
* (2E)-5-Methylhexa-2,4-dienoyl-CoA => 3-Hydroxy-5-methylhex-4-enoyl-CoA. (2E)-5-Methylhexa-2,4-dienoyl-CoA + H2O <=> 3-Hydroxy-5-methylhex-4-enoyl-CoA (R08093, EC 4.2.1.17). Catalysed by enoyl-CoA hydratase: M5D45_14875.
* 5-Methyl-3-oxo-4-hexenoyl-CoA => 3-Methylcrotonyl-CoA. 5-Methyl-3-oxo-4-hexenoyl-CoA + CoA <=> 3-Methylcrotonyl-CoA + Acetyl-CoA (R08095, EC 2.3.1.16). Catalysed by acetyl-CoA acyltransferase: M5D45_02105, M5D45_07185, M5D45_21970.
* cis-2-Methyl-5-isopropylhexa-2,5-dienoyl-CoA => 3-Hydroxy-2,6-dimethyl-5-methylene-heptanoyl-CoA. cis-2-Methyl-5-isopropylhexa-2,5-dienoyl-CoA + H2O <=> 3-Hydroxy-2,6-dimethyl-5-methylene-heptanoyl-CoA (R06411, EC 4.2.1.17). Catalysed by enoyl-CoA hydratase: M5D45_14875.
* trans-2-Methyl-5-isopropylhexa-2,5-dienoyl-CoA => 3-Hydroxy-2,6-dimethyl-5-methylene-heptanoyl-CoA. trans-2-Methyl-5-isopropylhexa-2,5-dienoyl-CoA + H2O <=> 3-Hydroxy-2,6-dimethyl-5-methylene-heptanoyl-CoA (R06412, EC 4.2.1.17). Catalysed by enoyl-CoA hydratase: M5D45_14875.

This pathway is Pinene, camphor and geraniol degradation - Cupriavidus campinensis.
KEGG pathway ccam00907
Class: Metabolism > Metabolism of terpenoids and polyketides
